A KEGG organism pathway
Organism: Aquisphaera giovannonii (Prokaryotes > Bacteria > Planctomycetota > Aquisphaera)
Projected from a reference pathway through KEGG orthologs, so not all of it need apply to this organism.

[Genes]
ligA_2 (OJF2_61290): DNA ligase [K01972; EC 6.5.1.2]
polA (OJF2_28770): DNA polymerase I [K02335; EC 2.7.7.7]
pcrA_1 (OJF2_12170): ATP-dependent DNA helicase PcrA [K03657; EC 5.6.2.4]
pcrA_2 (OJF2_65650): ATP-dependent DNA helicase PcrA [K03657; EC 5.6.2.4]
uvrA_2 (OJF2_42390): excinuclease ABC subunit A [K03701]
uvrA_3 (OJF2_49150): excinuclease ABC subunit A [K03701]
uvrA_4 (OJF2_57760): excinuclease ABC subunit A [K03701]
uvrB (OJF2_46650): excinuclease ABC subunit B [K03702]
uvrC (OJF2_54100): excinuclease ABC subunit C [K03703]
mfd_1 (OJF2_20240): Transcription-repair-coupling factor [K03723; EC 5.6.2.4]
OJF2_57600: Type III restriction enzyme, res subunit [K10843; EC 5.6.2.4]

This pathway is Nucleotide excision repair - Aquisphaera giovannonii.
KEGG pathway agv03420
Class: Genetic Information Processing > Replication and repair
